One subsystem of EMBL GEMs Thauera aminoaromatica S2, a genome-scale metabolic model of Thauera aminoaromatica S2: 3 reactions and 2 genes.
The model file names no subsystems; reactions are grouped by the subsystem or pathway that their identifiers have in BiGG, VMH, KEGG or MetaCyc, so a group may be only a fragment of its pathway.

1. Decaprenyl synthase, EC 2.5.1.91
   Farnesyl diphosphate + 7 Isopentenyl diphosphate → 7 Diphosphate + All trans Decaprenyl diphosphate  (cytosol)
   Genes: WP_004301418.1

2. Undecaprenyl-diphosphate synthase
   Isopentenyl diphosphate + All trans Decaprenyl diphosphate → Diphosphate + Undecaprenyl diphosphate  (cytosol)
   Genes: WP_004301418.1

3. 2C-methyl-D-erythritol 2,4 cyclodiphosphate dehydratase
   2-C-methyl-D-erythritol 2,4-cyclodiphosphate + H+ → 1-hydroxy-2-methyl-2-(E)-butenyl 4-diphosphate + H2O  (cytosol)
   Genes: WP_004327074.1

Genes: WP_004301418.1, WP_004327074.1

Subsystem: Polyprenyl Metabolism